Organism: Mucispirillum schaedleri ASF457, genome GCF_000487995.2 (Deferribacterota); 6 of 10 orthologous groups of one pathway present.

- ThrA, Homoserine dehydrogenase (COG0460; EC 1.1.1.3): N508_RS01705 (WP_023276354.1, 437 aa)
  (1) L-homoserine + NAD(+) = L-aspartate 4-semialdehyde + NADH + H(+). (2) L-homoserine + NADP(+) = L-aspartate 4-semialdehyde + NADPH + H(+)
- MET2, Homoserine O-acetyltransferase (COG2021; EC 2.3.1.31): N508_RS07315 (WP_023275769.1, 377 aa)
  L-homoserine + acetyl-CoA = O-acetyl-L-homoserine + CoA
- MET17, O-acetylhomoserine sulfhydrylase (COG2873; EC 2.5.1.49): N508_RS07320 (WP_023275770.1, 424 aa)
  O-acetyl-L-homoserine + methanethiol = L-methionine + acetate + H(+)
- MetH1, Methionine synthase I (cobalamin-dependent), methyltransferase domain (COG0646; EC 2.1.1.13): N508_RS09090 (WP_023276107.1, 1117 aa)
  (6S)-5-methyl-5,6,7,8-tetrahydrofolate + L-homocysteine = (6S)-5,6,7,8-tetrahydrofolate + L-methionine
- MetH2, Methionine synthase I, cobalamin-binding domain (COG1410; EC 2.1.1.13): N508_RS09090 (WP_023276107.1, 1117 aa)
  (6S)-5-methyl-5,6,7,8-tetrahydrofolate + L-homocysteine = (6S)-5,6,7,8-tetrahydrofolate + L-methionine
- MetK, S-adenosylmethionine synthetase (COG0192; EC 2.5.1.6): N508_RS00760 (WP_023276172.1, 384 aa)
  L-methionine + ATP + H2O = S-adenosyl-L-methionine + phosphate + diphosphate
Not found in this genome: MetA (COG1897), MetC (COG0626), MetE (COG0620), MetK2 (COG1812)

Pathway or system: Methionine biosynthesis.
